# Coenzyme metabolism > coenzyme A biosynthesis > pantothenate kinase

Organism: Brassica rapa
Source: MapMan bin assignment (PLAZA 5.0)

Genes assigned to this bin (3):
- BraA01t00582Z
- BraA08t33789Z
- BraA09t37380Z

Identifier: 7.4.2
Parent bin: Coenzyme metabolism > coenzyme A biosynthesis
